# Protein modification > phosphorylation > STE protein kinase superfamily > protein kinase (MAP3K-WNK)

Organism: Chara braunii
Source: MapMan bin assignment (PLAZA 5.0)

Genes assigned to this bin (1):
- CBR_g40569

Identifier: 18.4.2.4
Parent bin: Protein modification > phosphorylation > STE protein kinase superfamily
